Glycerophospholipid metabolism in Secundilactobacillus paracollinoides

Class: Membrane lipid metabolism. Proteins placed by automatic annotation (unreviewed entries).

Member: glycerol-3-phosphate dehydrogenase [NAD(P)(+)] (EC 1.1.1.94); glycerol-3-phosphate dehydrogenase (NAD(+)) (EC 1.1.1.8). Genes: gpsA (AYR63_10385, A0A1B2IZN6)
  sn-glycerol 3-phosphate + NAD(+) = dihydroxyacetone phosphate + NADH + H(+) [RHEA:11092]
  sn-glycerol 3-phosphate + NADP(+) = dihydroxyacetone phosphate + NADPH + H(+) [RHEA:11096]
